Organism: Aspergillus candidus. Proteins placed by automatic annotation (unreviewed entries).

Member: acyl-CoA oxidase (EC 1.3.3.6). Genes: BDW47DRAFT_109095 (A0A2I2F6S9), BDW47DRAFT_132541 (A0A2I2F8I6)
  a 2,3-saturated acyl-CoA + O2 = a (2E)-enoyl-CoA + H2O2 [RHEA:38959]

Pathway: peroxisomal fatty acid beta-oxidation (lipid metabolism) in Aspergillus candidus.
